Organism: Xenorhabdus szentirmaii DSM 16338. Proteins placed by automatic annotation (unreviewed entries).

Member: chorismate lyase (EC 4.1.3.40). Genes: ubiC (XSR1_150083, W1IVU2)
  chorismate = 4-hydroxybenzoate + pyruvate [RHEA:16505]
Member: 4-hydroxybenzoate polyprenyltransferase (EC 2.5.1.39). Genes: ubiA (XSR1_150082, W1ITG3)
  all-trans-octaprenyl diphosphate + 4-hydroxybenzoate = 4-hydroxy-3-(all-trans-octaprenyl)benzoate + diphosphate [RHEA:27782]
Member: 2-methoxy-6-polyprenyl-1,4-benzoquinol methylase (EC 2.1.1.201); demethylmenaquinone methyltransferase (EC 2.1.1.163). Genes: ubiE (XSR1_150018, W1IT46)
  a 2-methoxy-6-(all-trans-polyprenyl)benzene-1,4-diol + S-adenosyl-L-methionine = a 5-methoxy-2-methyl-3-(all-trans-polyprenyl)benzene-1,4-diol + S-adenosyl-L-homocysteine + H(+) [RHEA:28286]
  a 2-demethylmenaquinol + S-adenosyl-L-methionine = a menaquinol + S-adenosyl-L-homocysteine + H(+) [RHEA:42640]
Member: 4-hydroxy-3-polyprenylbenzoate decarboxylase (EC 4.1.1.98). Genes: ubiD (XSR1_150009, W1IUY8)
  a 4-hydroxy-3-(all-trans-polyprenyl)benzoate + H(+) = a 2-(all-trans-polyprenyl)phenol + CO2 [RHEA:41680]
Member: 3-demethylubiquinol 3-O-methyltransferase (EC 2.1.1.64); 2-polyprenyl-6-hydroxyphenol methylase (EC 2.1.1.222). Genes: ubiG (XSR1_160025, W1IVE0)
  a 3-demethylubiquinol + S-adenosyl-L-methionine = a ubiquinol + S-adenosyl-L-homocysteine + H(+) [RHEA:44380]
  a 3-(all-trans-polyprenyl)benzene-1,2-diol + S-adenosyl-L-methionine = a 2-methoxy-6-(all-trans-polyprenyl)phenol + S-adenosyl-L-homocysteine + H(+) [RHEA:31411]
Other members. Genes: ubiJ (XSR1_150017, W1IVM0), ubiB (XSR1_150016, W1IWR2), ubiK (XSR1_20124, W1IYJ9), ubiF (XSR1_300050, W1J0Q9), ubiH (XSR1_350027, W1J1D4), visC (XSR1_350026, W1J2J8)

Pathway: ubiquinone biosynthesis (cofactor biosynthesis) in Xenorhabdus szentirmaii DSM 16338.
